# Pathways of neurodegeneration - multiple diseases - Tupaia chinensis (Chinese tree shrew) (part 2 of 2)
KEGG pathway tup05022
Organism: Tupaia chinensis (Chinese tree shrew) (Eukaryotes > Animals > Mammals > Scandentia)
The steps and any description are KEGG's general ones. This genome's genes are matched to them by orthology.

Genes:
NDUFS7 (102485798): NADH:ubiquinone oxidoreductase core subunit S7 [K03940; EC 7.1.1.2]
NDUFS8 (102501292): NADH:ubiquinone oxidoreductase core subunit S8 [K03941; EC 7.1.1.2]
NDUFV1 (102468350): NADH:ubiquinone oxidoreductase core subunit V1 [K03942; EC 7.1.1.2]
102468488: NADH dehydrogenase [ubiquinone] flavoprotein 2, mitochondrial-like [K03943; EC 7.1.1.2]
NDUFV2 (102468578): NADH:ubiquinone oxidoreductase core subunit V2 [K03943; EC 7.1.1.2]
102469347: NADH dehydrogenase [ubiquinone] flavoprotein 2, mitochondrial-like [K03943; EC 7.1.1.2]
NDUFV3 (102467780): NADH:ubiquinone oxidoreductase subunit V3 [K03944]
102473868: NADH dehydrogenase (ubiquinone) 1 alpha subcomplex subunit 1 [K03945]
NDUFA1 (102491460): NADH:ubiquinone oxidoreductase subunit A1 [K03945]
102500068: NADH dehydrogenase (ubiquinone) 1 alpha subcomplex subunit 1 [K03945]
102500778: NADH dehydrogenase (ubiquinone) 1 alpha subcomplex subunit 1 [K03945]
102502899: NADH dehydrogenase (ubiquinone) 1 alpha subcomplex subunit 1 [K03945]
106733410: NADH dehydrogenase (ubiquinone) 1 alpha subcomplex subunit 1 [K03945]
NDUFA2 (102467657): NADH:ubiquinone oxidoreductase subunit A2 [K03946]
NDUFA3 (102489027): NADH:ubiquinone oxidoreductase subunit A3 [K03947]
COXFA4L2 (102469196): NDUFA4, mitochondrial complex associated like 2 [K03948]
102495692: NADH dehydrogenase (ubiquinone) 1 alpha subcomplex subunit 4 [K03948]
102497601: NADH dehydrogenase (ubiquinone) 1 alpha subcomplex subunit 4 [K03948]
102500765: NADH dehydrogenase (ubiquinone) 1 alpha subcomplex subunit 4 [K03948]
NDUFA5 (102485724): NADH:ubiquinone oxidoreductase subunit A5 [K03949]
102489675: NADH dehydrogenase (ubiquinone) 1 alpha subcomplex subunit 5 [K03949]
NDUFA6 (102491292): NADH:ubiquinone oxidoreductase subunit A6 [K03950]
NDUFA7 (102496337): NADH:ubiquinone oxidoreductase subunit A7 [K03951]
NDUFA8 (102501108): NADH:ubiquinone oxidoreductase subunit A8 [K03952]
NDUFA9 (102476105): NADH:ubiquinone oxidoreductase subunit A9 [K03953]
NDUFA10 (102472852): NADH:ubiquinone oxidoreductase subunit A10 [K03954]
NDUFAB1 (102497376): NADH:ubiquinone oxidoreductase subunit AB1 [K03955]
NDUFA11 (102496735): NADH:ubiquinone oxidoreductase subunit A11 [K03956]
NDUFB1 (102472441): NADH:ubiquinone oxidoreductase subunit B1 [K03957]
NDUFB2 (102476975): NADH:ubiquinone oxidoreductase subunit B2 [K03958]
NDUFB3 (102493668): NADH:ubiquinone oxidoreductase subunit B3 [K03959]
NDUFB4 (102497913): NADH:ubiquinone oxidoreductase subunit B4 [K03960]
NDUFB5 (102485276): NADH:ubiquinone oxidoreductase subunit B5 [K03961]
NDUFB6 (102474170): NADH:ubiquinone oxidoreductase subunit B6 [K03962]
NDUFB7 (102499839): NADH:ubiquinone oxidoreductase subunit B7 [K03963]
NDUFB8 (102488307): NADH:ubiquinone oxidoreductase subunit B8 [K03964]
NDUFB9 (102477686): NADH:ubiquinone oxidoreductase subunit B9 [K03965]
NDUFB10 (102485695): NADH:ubiquinone oxidoreductase subunit B10 [K03966]
NDUFC1 (102469657): NADH:ubiquinone oxidoreductase subunit C1 [K03967]
NDUFC2 (102489181): NADH:ubiquinone oxidoreductase subunit C2 [K03968]
CHRM1 (102486224): cholinergic receptor muscarinic 1 [K04129]
CHRM3 (102488209): cholinergic receptor muscarinic 3 [K04131]
CHRM5 (102494421): cholinergic receptor muscarinic 5 [K04133]
GPR37 (102493370): prosaposin receptor [K04243]
PPP3CB (102478627): protein phosphatase 3 catalytic subunit beta [K04348; EC 3.1.3.16]
PPP3CA (102478870): protein phosphatase 3 catalytic subunit alpha [K04348; EC 3.1.3.16]
PPP3CC (102480885): protein phosphatase 3 catalytic subunit gamma [K04348; EC 3.1.3.16]
BDNF (102475289): brain derived neurotrophic factor [K04355]
BRAF (102477389): B-Raf proto-oncogene, serine/threonine kinase [K04365; EC 2.7.11.1]
RAF1 (102497488): Raf-1 proto-oncogene, serine/threonine kinase [K04366; EC 2.7.11.1]
MAP2K1 (102476496): mitogen-activated protein kinase kinase 1 [K04368; EC 2.7.12.2]
MAP2K2 (102483700): mitogen-activated protein kinase kinase 2 [K04369; EC 2.7.12.2]
MAPK3 (102483057): mitogen-activated protein kinase 3 [K04371; EC 2.7.11.24]
MAPK1 (102496453): mitogen-activated protein kinase 1 [K04371; EC 2.7.11.24]
ATF4 (102478154): activating transcription factor 4 [K04374]
MAPT (102487338): microtubule associated protein tau [K04380]
IL1A (102475560): interleukin 1 alpha [K04383]
AXIN2 (102493766): axin 2 [K04385]
FASLG (102502878): Fas ligand [K04389]
FAS (102476587): Fas cell surface death receptor [K04390]
RAC1 (102479102): ras-related C3 botulinum toxin substrate 1 (rho family, small GTP binding protein Rac1) [K04392]
CASP7 (102470949): caspase 7 [K04397; EC 3.4.22.60]
CASP8 (102498355): caspase 8 [K04398; EC 3.4.22.61]
CASP9 (102470940): caspase 9 [K04399; EC 3.4.22.62]
MAP3K10 (102471323): mitogen-activated protein kinase kinase kinase 10 [K04418; EC 2.7.11.25]
MAP3K5 (102495244): mitogen-activated protein kinase kinase kinase 5 [K04426; EC 2.7.11.25]
MAP2K7 (102500732): mitogen-activated protein kinase kinase 7 [K04431; EC 2.7.12.2]
MAP2K3 (102499419): mitogen-activated protein kinase kinase 3 [K04432; EC 2.7.12.2]
MAP2K6 (102482054): mitogen-activated protein kinase kinase 6 [K04433; EC 2.7.12.2]
MAPK8 (102472233): mitogen-activated protein kinase 8 [K04440; EC 2.7.11.24]
MAPK10 (102475730): mitogen-activated protein kinase 10 [K04440; EC 2.7.11.24]
MAPK9 (102497095): mitogen-activated protein kinase 9 [K04440; EC 2.7.11.24]
MAPK13 (102481241): mitogen-activated protein kinase 13 [K04441; EC 2.7.11.24]
MAPK11 (102487603): mitogen-activated protein kinase 11 [K04441; EC 2.7.11.24]
MAPK14 (102495693): mitogen-activated protein kinase 14 [K04441; EC 2.7.11.24]
MAPK12 (102501733): mitogen-activated protein kinase 12 [K04441; EC 2.7.11.24]
DDIT3 (102500216): DNA damage inducible transcript 3 [K04452]
PSEN1 (102497708): presenilin 1 [K04505; EC 3.4.23.-]
CAMK2B (102472689): calcium/calmodulin dependent protein kinase II beta [K04515; EC 2.7.11.17]
CAMK2D (102482912): calcium/calmodulin dependent protein kinase II delta [K04515; EC 2.7.11.17]
CAMK2A (102494625): calcium/calmodulin dependent protein kinase II alpha [K04515; EC 2.7.11.17]
CAMK2G (102503259): calcium/calmodulin dependent protein kinase II gamma [K04515; EC 2.7.11.17]
IL1B (102475138): interleukin 1 beta [K04519]
APP (102489280): amyloid beta precursor protein [K04520]
PSEN2 (102490523): presenilin 2 [K04522; EC 3.4.23.-]
SNCA (102480342): synuclein alpha [K04528]
HTT (102496123): huntingtin [K04533]
102470302: ubiquitin-conjugating enzyme E2 L3 [K04552; EC 2.3.2.23]
102471458: ubiquitin-conjugating enzyme E2 L3 [K04552; EC 2.3.2.23]
102475704: ubiquitin-conjugating enzyme E2 L3-like [K04552; EC 2.3.2.23]
102484785: ubiquitin-conjugating enzyme E2 L3-like [K04552; EC 2.3.2.23]
102490581: ubiquitin-conjugating enzyme E2 L3-like [K04552; EC 2.3.2.23]
UBE2L3 (102494415): ubiquitin conjugating enzyme E2 L3 [K04552; EC 2.3.2.23]
102498130: ubiquitin-conjugating enzyme E2 L3 [K04552; EC 2.3.2.23]
106736373: ubiquitin-conjugating enzyme E2 L3-like [K04552; EC 2.3.2.23]
UBE2L6 (102487625): ubiquitin conjugating enzyme E2 L6 [K04553; EC 2.3.2.23]
UBE2J2 (102501640): ubiquitin conjugating enzyme E2 J2 [K04554; EC 2.3.2.23]
UBE2G2 (102489253): ubiquitin conjugating enzyme E2 G2 [K04555; EC 2.3.2.23]
PRKN (102469732): parkin RBR E3 ubiquitin protein ligase [K04556; EC 2.3.2.31]
SEPTIN5 (102486861): septin 5 [K04557]
SNCAIP (102484055): synphilin-1 [K04558]
HIP1 (102483532): huntingtin interacting protein 1 [K04559]
STX1A (106733125): syntaxin 1A [K04560]
SOD1 (102500056): superoxide dismutase 1 [K04565; EC 1.15.1.1]
CCS (102489127): copper chaperone for superoxide dismutase [K04569]
BCL2L1 (102486626): BCL2 like 1 [K04570]
NEFL (102494389): neurofilament light [K04572]
NEFM (102501001): neurofilament medium [K04573]
NEFH (102468700): neurofilament heavy [K04574]
102489354: neurofilament heavy polypeptide-like [K04574]
ALS2 (102502263): amyotrophic lateral sclerosis 2 protein [K04575]
GRM1 (102479064): glutamate metabotropic receptor 1 [K04603]
GRM5 (102486954): glutamate metabotropic receptor 5 [K04604]
GNAQ (102468263): G protein subunit alpha q [K04634]
IFT57 (102489938): intraflagellar transport protein 57 [K04638]
HAP1 (102483942): huntingtin associated protein 1 [K04647]
DCTN1 (102472547): dynactin subunit 1 [K04648]
BID (102477797): BH3 interacting domain death agonist [K04726]
RELA (102490451): RELA proto-oncogene, NF-kB subunit [K04735]
102489486: caspase-12-like [K04741; EC 3.4.22.-]
CHRNA7 (102493539): cholinergic receptor nicotinic alpha 7 subunit [K04809]
CACNA1B (102498317): calcium voltage-gated channel subunit alpha1 B [K04849]
CACNA1D (102484770): calcium voltage-gated channel subunit alpha1 D [K04851]
CACNA1F (102482779): calcium voltage-gated channel subunit alpha1 F [K04853]
CACNA1S (102481015): calcium voltage-gated channel subunit alpha1 S [K04857]
ITPR1 (102473622): inositol 1,4,5-trisphosphate receptor type 1 [K04958]
ITPR2 (102482868): inositol 1,4,5-trisphosphate receptor type 2 [K04959]
ITPR3 (102475587): inositol 1,4,5-trisphosphate receptor type 3 [K04960]
RYR1 (102475336): ryanodine receptor 1 [K04961]
RYR2 (102473653): ryanodine receptor 2 [K04962]
102495495: ryanodine receptor 3 [K04963]
TRPC3 (102477304): transient receptor potential cation channel subfamily C member 3 [K04966]
SLC6A3 (102500212): solute carrier family 6 member 3 [K05036]
TNFRSF1B (102471631): TNF receptor superfamily member 1B [K05141]
GRIA1 (102477050): glutamate ionotropic receptor AMPA type subunit 1 [K05197]
GRIA2 (102480104): glutamate ionotropic receptor AMPA type subunit 2 [K05198]
102479432: glutamate receptor 3-like [K05199]
GRIA4 (102491582): glutamate ionotropic receptor AMPA type subunit 4 [K05200]
GRIN1 (102469683): glutamate ionotropic receptor NMDA type subunit 1 [K05208]
GRIN2A (102487925): glutamate ionotropic receptor NMDA type subunit 2A [K05209]
GRIN2B (102487806): glutamate ionotropic receptor NMDA type subunit 2B [K05210]
GRIN2C (102479118): glutamate ionotropic receptor NMDA type subunit 2C [K05211]
GRIN2D (102498157): glutamate ionotropic receptor NMDA type subunit 2D [K05212]
102490996: interleukin 6 [K05405]
IL6 (102496137): interleukin-6 [K05405]
106733357: interleukin 6 [K05405]
106733358: interleukin 6 [K05405]
106733575: interleukin 6 [K05405]
106733746: interleukin 6 [K05405]
106734037: interleukin 6 [K05405]
106734038: interleukin 6 [K05405]
106734039: interleukin 6 [K05405]
TBK1 (102484078): TANK binding kinase 1 [K05410; EC 2.7.11.10]
CSF1 (102492960): colony stimulating factor 1 [K05453]
UCHL1 (102478017): ubiquitin C-terminal hydrolase L1 [K05611; EC 3.4.19.12]
PRNP (102478560): prion protein [K05634]
PARK7 (102470939): Parkinsonism associated deglycase [K05687; EC 3.5.1.124]
102474007: protein deglycase DJ-1-like [K05687; EC 3.5.1.124]
PINK1 (102494988): PTEN induced putative kinase 1 [K05688; EC 2.7.11.1]
ATP2A3 (102478604): ATPase sarcoplasmic/endoplasmic reticulum Ca2+ transporting 3 [K05853; EC 7.2.2.10]
ATP2A2 (102497660): sarcoplasmic/endoplasmic reticulum calcium ATPase 2 [K05853; EC 7.2.2.10]
ATP2A1 (102499870): ATPase sarcoplasmic/endoplasmic reticulum Ca2+ transporting 1 [K05853; EC 7.2.2.10]
106734944: sarcoplasmic/endoplasmic reticulum calcium ATPase 2-like [K05853; EC 7.2.2.10]
PLCB3 (102472532): phospholipase C beta 3 [K05858; EC 3.1.4.11]
PLCB4 (102476196): phospholipase C beta 4 [K05858; EC 3.1.4.11]
PLCB1 (102477438): phospholipase C beta 1 [K05858; EC 3.1.4.11]
PLCB2 (102492903): phospholipase C beta 2 [K05858; EC 3.1.4.11]
VDAC1 (102485453): voltage dependent anion channel 1 [K05862]
102469729: ADP\/ATP translocase 2-like [K05863]
SLC25A5 (102470597): solute carrier family 25 member 5 [K05863]
SLC25A6 (102475617): solute carrier family 25 member 6 [K05863]
102480098: ADP\/ATP translocase 2-like [K05863]
SLC25A31 (102488121): solute carrier family 25 member 31 [K05863]
SLC25A4 (102493892): solute carrier family 25 member 4 [K05863]
PPID (102487106): peptidylprolyl isomerase D [K05864; EC 5.2.1.8]
MFN2 (102474328): mitofusin 2 [K06030; EC 3.6.5.-]
PPP3R1 (102474096): protein phosphatase 3 regulatory subunit B, alpha [K06268]
PPP3R2 (102478386): protein phosphatase 3 regulatory subunit B, beta [K06268]
ADRM1 (102501168): 26S proteasome regulatory subunit N13 [K06691]
PSMD9 (102486436): 26S proteasome regulatory subunit N4 [K06693]
MTOR (102485262): mechanistic target of rapamycin [K07203; EC 2.7.11.1]
102470651: tubulin alpha-8 chain [K07374]
TUBAL3 (102480185): tubulin alpha like 3 [K07374]
TUBA8 (102481330): tubulin alpha 8 [K07374]
102492330: tubulin alpha-3 chain [K07374]
TUBA1C (102494910): tubulin alpha-1C chain [K07374]
TUBA4A (102496008): tubulin alpha-4A chain [K07374]
102496850: tubulin alpha-1A chain [K07374]
TUBA3E (102501396): tubulin alpha 3e [K07374]
TUBA3D (102503378): tubulin alpha 3d [K07374]
106733869: tubulin alpha chain [K07374]
102471515: tubulin beta-2A chain-like [K07375]
TUBB2B (102471932): tubulin beta-2 chain [K07375]
TUBB4B (102477413): tubulin beta 4B class IVb [K07375]
TUBB6 (102480234): tubulin beta 6 class V [K07375]
TUBB (102484851): tubulin beta class I [K07375]
TUBB1 (102488733): tubulin beta 1 class VI [K07375]
TUBB4A (102488849): tubulin beta 4A class IVa [K07375]
TUBB3 (102500179): tubulin beta 3 class III [K07375]
102503050: tubulin beta-2A chain-like [K07375]
PRPH (102477735): peripherin [K07607]
KRAS (102500069): KRAS proto-oncogene, GTPase [K07827]
NRAS (102496534): neuroblastoma RAS viral oncogene homolog [K07828]
RAB1A (102475393): RAB1A, member RAS oncogene family [K07874]
RAB5A (102473232): RAB5A, member RAS oncogene family [K07887]
RAB8A (102481788): RAB8A, member RAS oncogene family [K07901]
RAB39B (102501152): RAB39B, member RAS oncogene family [K07925]
NOX1 (102470131): NADPH oxidase 1 [K08008]
ULK2 (102502826): unc-51 like autophagy activating kinase 2 [K08269; EC 2.7.11.1]
ATG13 (102500757): autophagy related 13 [K08331]
PIK3R4 (102476949): phosphoinositide-3-kinase regulatory subunit 4 [K08333; EC 2.7.11.1]
BECN1 (102488975): beclin 1 [K08334]
BECN2 (102502864): beclin 2 [K08334]
HTRA2 (102501824): HtrA serine peptidase 2 [K08669; EC 3.4.21.108]
HSD17B10 (102491700): hydroxysteroid 17-beta dehydrogenase 10 [K08683; EC 1.1.1.35, 1.1.1.178]
102468854: cytochrome c [K08738]
102479545: cytochrome c [K08738]
102492983: cytochrome c [K08738]
102496191: cytochrome c [K08738]
102503296: cytochrome c [K08738]
102503343: cytochrome c [K08738]
106733204: cytochrome c [K08738]
106734104: cytochrome c [K08738]
106734874: cytochrome c [K08738]
106735223: cytochrome c [K08738]
106735631: cytochrome c [K08738]
106735729: cytochrome c [K08738]
106735920: cytochrome c [K08738]
UBB (102484915): ubiquitin B [K08770]
UBC (102500809): ubiquitin C [K08770]
LRRK2 (102479879): leucine rich repeat kinase 2 [K08844; EC 2.7.11.1]
ARAF (102493239): A-Raf proto-oncogene, serine/threonine kinase [K08845; EC 2.7.11.1]
ERN1 (102491971): endoplasmic reticulum to nucleus signaling 1 [K08852; EC 2.7.11.1, 3.1.26.-]
EIF2AK3 (102468736): eukaryotic translation initiation factor 2 alpha kinase 3 [K08860; EC 2.7.11.1]
CSNK1A1 (102487962): casein kinase 1 alpha 1 [K08957; EC 2.7.11.1]
CSNK1E (102491476): casein kinase I isoform epsilon [K08960; EC 2.7.11.1]
XBP1 (102502358): X-box binding protein 1 [K09027]
ATF6 (102484816): activating transcription factor 6 [K09054]
TRAP1 (102485216): TNF receptor-associated protein 1 [K09488]
HSPA5 (102498137): heat shock protein family A (Hsp70) member 5 [K09490; EC 5.6.1.10]
PPIF (102479053): peptidylprolyl isomerase F [K09565; EC 5.2.1.8]
102490036: peptidyl-prolyl cis-trans isomerase F, mitochondrial-like [K09565; EC 5.2.1.8]
KIF5C (102483958): kinesin family member 5C [K10396; EC 5.6.1.3]
KIF5B (102486244): kinesin family member 5B [K10396; EC 5.6.1.3]
KIF5A (102498389): kinesin family member 5A [K10396; EC 5.6.1.3]
KLC3 (102481464): kinesin light chain 3 [K10407]
KLC1 (102484127): kinesin light chain 1 [K10407]
KLC4 (102486002): kinesin light chain 4 [K10407]
KLC2 (102499374): kinesin light chain 2 [K10407]
DNAH7 (102470718): dynein axonemal heavy chain 7 [K10408]
DNAH6 (102471541): dynein axonemal heavy chain 6 [K10408]
DNAH11 (102471869): dynein heavy chain 11, axonemal [K10408]
DNAH3 (102471995): dynein axonemal heavy chain 3 [K10408]
DNAH8 (102481939): dynein axonemal heavy chain 8 [K10408]
DNAH2 (102482818): dynein axonemal heavy chain 2 [K10408]
102489272: dynein heavy chain 9, axonemal [K10408]
DNAH14 (102491216): dynein axonemal heavy chain 14 [K10408]
DNAH9 (102494272): dynein axonemal heavy chain 9 [K10408]
DNAH1 (102498242): dynein axonemal heavy chain 1 [K10408]
DNAH11 (102498647): dynein heavy chain 11, axonemal [K10408]
DNAH10 (102499448): dynein axonemal heavy chain 10 [K10408]
DNAH5 (102500562): dynein axonemal heavy chain 5 [K10408]
DNAH17 (102502202): dynein axonemal heavy chain 17 [K10408]
DNAI1 (102490260): dynein axonemal intermediate chain 1 [K10409]
DNALI1 (102473335): dynein axonemal light intermediate chain 1 [K10410]
DNAL1 (102468504): dynein axonemal light chain 1 [K10411]
DNAL4 (102498653): dynein axonemal light chain 4 [K10412]
DCTN2 (102498807): dynactin subunit 2 [K10424]
DCTN3 (102493736): dynactin subunit 3 [K10425]
DCTN4 (102499035): dynactin subunit 4 [K10426]
DCTN5 (102495152): dynactin subunit 5 [K10427]
DCTN6 (102502529): dynactin subunit 6 [K10428]
MAP1LC3C (102467810): microtubule associated protein 1 light chain 3 gamma [K10435]
MAP1LC3B (102475394): microtubule associated protein 1 light chain 3 beta [K10435]
MAP1LC3A (102480495): microtubule associated protein 1 light chain 3 alpha [K10435]
UBE2G1 (102500980): ubiquitin conjugating enzyme E2 G1 [K10575; EC 2.3.2.23]
UBE2J1 (102491889): ubiquitin conjugating enzyme E2 J1 [K10578; EC 2.3.2.23]
UBA7 (102483813): ubiquitin like modifier activating enzyme 7 [K10698; EC 6.2.1.45]
VAPB (102493591): VAMP associated protein B and C [K10707]
102476534: 26S proteasome complex subunit DSS1 [K10881]
SEM1 (102484376): 26S proteasome complex subunit DSS1-like [K10881]
DNAI2 (102474330): dynein axonemal intermediate chain 2 [K11143]
NDUFB11 (102473907): NADH:ubiquinone oxidoreductase subunit B11 [K11351]
NDUFA12 (102489119): NADH:ubiquinone oxidoreductase subunit A12 [K11352]
NDUFA13 (102468838): NADH:ubiquinone oxidoreductase subunit A13 [K11353]
TOMM40L (102468278): translocase of outer mitochondrial membrane 40 like [K11518]
TOMM40 (102488882): translocase of outer mitochondrial membrane 40 [K11518]
DERL1 (102493714): Derlin-1 [K11519]
102480500: cyclin-dependent kinase 5 activator 1 [K11716]
CDK5R1 (102501561): cyclin dependent kinase 5 regulatory subunit 1 [K11716]
DLG4 (102486732): discs large MAGUK scaffold protein 4 [K11828]
ATXN3 (102472016): ataxin 3 [K11863; EC 3.4.22.-]
PTGS2 (102478264): prostaglandin-endoperoxide synthase 2 [K11987; EC 1.14.99.1]
CHMP2B (102477762): charged multivesicular body protein 2B [K12192]
TANK (102481347): TRAF family member associated NFKB activator [K12650]
FUS (102485712): RNA-binding protein FUS [K13098]
NOS1 (102480558): nitric oxide synthase 1 [K13240; EC 1.14.13.39]
NOS2 (102471872): nitric oxide synthase 2 [K13241; EC 1.14.13.39]
VCP (102485099): valosin containing protein [K13525]
BAK1 (102476690): BCL2 antagonist/killer 1 [K14021]
SQSTM1 (102498598): sequestosome 1 [K14381]
VDAC2 (102476815): voltage dependent anion channel 2 [K15040]
VDAC3 (102503299): voltage dependent anion channel 3 [K15041]
PDYN (102483210): prodynorphin [K15840]
ACTR1B (102472985): ARP1 actin-related protein 1 homolog B, centractin beta [K16575]
ACTR1A (102502805): ARP1 actin-related protein 1 homolog A, centractin alpha [K16575]
ACTR10 (102501354): actin-related protein 10 homolog [K16576]
RB1CC1 (102470897): RB1 inducible coiled-coil 1 [K17589]
ZFYVE1 (102493273): zinc finger FYVE-type containing 1 [K17603]
ATG14 (102486807): autophagy related 14 [K17889]
ATG2A (102471546): autophagy related 2A [K17906]
ATG2B (102475854): autophagy related 2B [K17906]
WIPI2 (102477819): WD repeat domain, phosphoinositide interacting 2 [K17908]
WIPI1 (102491552): WD repeat domain, phosphoinositide interacting 1 [K17908]
AMBRA1 (102491780): autophagy and beclin 1 regulator 1 [K17985]
SPG11 (102501017): spatacsin [K19026]
PRKCB (102469271): protein kinase C beta [K19662; EC 2.7.11.13]
PRKCG (102497204): protein kinase C gamma [K19663; EC 2.7.11.13]
AGER (102486051): receptor for advanced glycosylation end products [K19722]
ATG101 (102492798): autophagy related 101 [K19730]
OPTN (102477877): optineurin [K19946]
SIGMAR1 (102494837): sigma non-opioid intracellular receptor 1 [K20719]
MCU (102468332): mitochondrial calcium uniporter [K20858]
NRBF2 (102480731): nuclear receptor binding factor 2 [K21246]
MFN1 (102484142): mitofusin 1 [K21356; EC 3.6.5.-]
ULK1 (102477255): unc-51 like autophagy activating kinase 1 [K21357; EC 2.7.11.1]
CYBB (102468293): cytochrome b-245 heavy chain [K21421; EC 1.-.-.-]
NOX4 (102486259): NADPH oxidase 4 [K21423; EC 1.6.3.-]
FIG4 (102488304): phosphatidylinositol 3,5-bisphosphate 5-phosphatase [K22913; EC 3.1.3.-]
TARDBP (102487775): TAR DNA-binding protein 43 [K23600]
C9orf72 (102500922): chromosome unknown open reading frame, human C9orf72 [K23609]
WDR41 (102495112): WD repeat domain 41 [K23610]
SMCR8 (102472641): Smith-Magenis syndrome chromosome region, candidate 8 [K23611]
ATXN1 (102478854): ataxin-1 [K23616]
ATXN1L (102496277): ataxin-1 [K23616]
ATXN2 (102472512): ataxin-2 [K23625]
ATXN2L (102495414): ataxin-2 [K23625]
SPTBN2 (102485789): spectrin beta, non-erythrocytic 2 [K23932]
